Organism: Rubrobacter radiotolerans. Proteins placed by automatic annotation (unreviewed entries).

Sub-pathway: isopentenyl diphosphate from 1-deoxy-D-xylulose 5-phosphate
Step 1 of 6: 1-deoxy-D-xylulose-5-phosphate reductoisomerase (EC 1.1.1.267). Genes: dxr (RradSPS_1410, A0A023X2Y2)
  2-C-methyl-D-erythritol 4-phosphate + NADP(+) = 1-deoxy-D-xylulose 5-phosphate + NADPH + H(+) [RHEA:13717]
Step 2 of 6: 2-C-methyl-D-erythritol 4-phosphate cytidylyltransferase (EC 2.7.7.60). Genes: ispD (RradSPS_1963, A0A023X4U7)
  2-C-methyl-D-erythritol 4-phosphate + CTP + H(+) = 4-CDP-2-C-methyl-D-erythritol + diphosphate [RHEA:13429]
Step 3 of 6: 4-(cytidine 5'-diphospho)-2-C-methyl-D-erythritol kinase (EC 2.7.1.148). Genes: ispE (RradSPS_0785, A0A023X199)
  4-CDP-2-C-methyl-D-erythritol + ATP = 4-CDP-2-C-methyl-D-erythritol 2-phosphate + ADP + H(+) [RHEA:18437]
Step 4 of 6: 2-C-methyl-D-erythritol 2,4-cyclodiphosphate synthase (EC 4.6.1.12). Genes: ispF (RradSPS_1962, A0A023X5G3)
  4-CDP-2-C-methyl-D-erythritol 2-phosphate = 2-C-methyl-D-erythritol 2,4-cyclic diphosphate + CMP [RHEA:23864]
Step 5 of 6: (E)-4-hydroxy-3-methylbut-2-enyl-diphosphate synthase (flavodoxin) (EC 1.17.7.3). Genes: ispG (RradSPS_1412, A0A023X3X1)
  (2E)-4-hydroxy-3-methylbut-2-enyl diphosphate + oxidized [flavodoxin] + H2O + 2 H(+) = 2-C-methyl-D-erythritol 2,4-cyclic diphosphate + reduced [flavodoxin] [RHEA:43604]
Step 6 of 6: 4-hydroxy-3-methylbut-2-enyl diphosphate reductase (EC 1.17.7.4). Genes: ispH (RradSPS_2010, A0A023X4L9)
  isopentenyl diphosphate + 2 oxidized [2Fe-2S]-[ferredoxin] + H2O = (2E)-4-hydroxy-3-methylbut-2-enyl diphosphate + 2 reduced [2Fe-2S]-[ferredoxin] + 2 H(+) [RHEA:24488]
  dimethylallyl diphosphate + 2 oxidized [2Fe-2S]-[ferredoxin] + H2O = (2E)-4-hydroxy-3-methylbut-2-enyl diphosphate + 2 reduced [2Fe-2S]-[ferredoxin] + 2 H(+) [RHEA:24825]

Pathway: isopentenyl diphosphate biosynthesis via DXP pathway (isoprenoid biosynthesis) in Rubrobacter radiotolerans.
